Pentose phosphate pathway in Porphyromonas uenonis 60-3

Class: Carbohydrate degradation. Proteins placed by automatic annotation (unreviewed entries).

Sub-pathway: D-glyceraldehyde 3-phosphate and beta-D-fructose 6-phosphate from D-ribose 5-phosphate and D-xylulose 5-phosphate (non-oxidative stage)
Step 2 of 3: transaldolase (EC 2.2.1.2). Genes: tal (PORUE0001_1480, C2M993)
  D-sedoheptulose 7-phosphate + D-glyceraldehyde 3-phosphate = D-erythrose 4-phosphate + beta-D-fructose 6-phosphate [RHEA:17053]
